AGORA2 Cellulomonas massiliensis MGYG HGUT 01416: Others
Organism: Cellulomonas massiliensis MGYG HGUT 01416
3 reactions and 3 genes.

- NG,NG-Dimethyl-L-arginine + H2O <-> L-citrulline + Dimethylamine in the cytosol. NG,NG-Dimethyl-L-arginine dimethylamidohydrolase (EC 3.5.3.18), encoded by Cellulomonas_massiliensis_MGYG_HGUT_01416__.RAST.CDS.1352.
- NADP+ + Protein dithiol <-> H+ + NADPH + Protein disulfide in the cytosol. NADPH protein-disulfide oxidoreductase, encoded by Cellulomonas_massiliensis_MGYG_HGUT_01416__.RAST.CDS.3100.
- H2O + Peptide-L-methionine + Oxidized thioredoxin <-> Peptide-L-methionine (R)-S-oxide + Reduced thioredoxin in the cytosol. Peptide-methionine thioredoxin-disulfide S-oxidoreductase, encoded by Cellulomonas_massiliensis_MGYG_HGUT_01416__.RAST.CDS.1438.

Genes: Cellulomonas_massiliensis_MGYG_HGUT_01416__.RAST.CDS.1352, Cellulomonas_massiliensis_MGYG_HGUT_01416__.RAST.CDS.3100, Cellulomonas_massiliensis_MGYG_HGUT_01416__.RAST.CDS.1438